Glycine biosynthesis in Algoriella xinjiangensis

Class: Amino-acid biosynthesis. Proteins placed by automatic annotation (unreviewed entries).

Sub-pathway: glycine from L-serine
Step 1 of 1: glycine hydroxymethyltransferase (EC 2.1.2.1). Genes: glyA (SAMN05421738_103216, A0A1I4UFG2)
  (6R)-5,10-methylene-5,6,7,8-tetrahydrofolate + glycine + H2O = (6S)-5,6,7,8-tetrahydrofolate + L-serine [RHEA:15481]
